Hydrogen sulfide biosynthesis in Phytopseudomonas daroniae

Class: Sulfur metabolism. Proteins placed by automatic annotation (unreviewed entries).

Sub-pathway: sulfite from sulfate
Step 1 of 3: sulfate adenylyltransferase (EC 2.7.7.4). Genes: cysD (DNK06_03885, A0A4Q9QQZ5)
  sulfate + ATP + H(+) = adenosine 5'-phosphosulfate + diphosphate [RHEA:18133]
Step 1 of 3: sulfate adenylyltransferase (EC 2.7.7.4); adenylyl-sulfate kinase (EC 2.7.1.25). Genes: cysN (DNK06_03895, A0A4Q9QPX3)
  sulfate + ATP + H(+) = adenosine 5'-phosphosulfate + diphosphate [RHEA:18133]
  adenosine 5'-phosphosulfate + ATP = 3'-phosphoadenylyl sulfate + ADP + H(+) [RHEA:24152]
